Pathway: Streptomycin biosynthesis - Micromonospora halotolerans
KEGG pathway mhaw00521
Organism: Micromonospora halotolerans (Prokaryotes > Bacteria > Actinomycetota > Micromonospora)
Projected from a reference pathway through KEGG orthologs, so not all of it need apply to this organism.
Class: Metabolism > Biosynthesis of other secondary metabolites

Reactions
* dTDP-glucose => dTDP-4-oxo-6-deoxy-D-glucose. dTDP-glucose <=> dTDP-4-oxo-6-deoxy-D-glucose + H2O (R06513, EC 4.2.1.46). Catalysed by dTDP-glucose 4,6-dehydratase: rfbB (RMN56_31310), RMN56_12150.
* dTDP-4-dehydro-beta-L-rhamnose => dTDP-L-rhamnose. dTDP-L-rhamnose + NADP+ <=> dTDP-4-dehydro-beta-L-rhamnose + NADPH + H+ (R02777, EC 1.1.1.133). Catalysed by dTDP-4-dehydrorhamnose reductase: RMN56_00485.
* D-Glucose 1-phosphate <=> D-Glucose 6-phosphate (R08639, EC 5.4.2.2). Catalysed by phosphoglucomutase: pgm (RMN56_01505).
* D-Glucose 6-phosphate <=> 1D-myo-Inositol 3-phosphate (R07324, EC 5.5.1.4). Catalysed by myo-inositol-1-phosphate synthase: RMN56_30650, RMN56_11820.
* 1D-myo-Inositol 3-phosphate => myo-Inositol. 1D-myo-Inositol 3-phosphate + H2O <=> myo-Inositol + Orthophosphate (R01187, EC 3.1.3.25). Catalysed by myo-inositol-1(or 4)-monophosphatase: RMN56_03425, RMN56_25080.
* myo-Inositol => 2,4,6/3,5-Pentahydroxycyclohexanone. myo-Inositol + NAD+ <=> 2,4,6/3,5-Pentahydroxycyclohexanone + NADH + H+ (R01183, EC 1.1.1.18). Catalysed by myo-inositol 2-dehydrogenase / D-chiro-inositol 1-dehydrogenase: RMN56_31700.
* D-Glucose => D-Glucose 6-phosphate. ATP + D-Glucose <=> ADP + D-Glucose 6-phosphate (R00299, EC 2.7.1.2). Catalysed by glucokinase: RMN56_28005, RMN56_28115, RMN56_04755, RMN56_13835, RMN56_20405.
